A KEGG organism pathway
Organism: Cynara cardunculus var. scolymus (artichoke) (Eukaryotes > Plants > Eudicots > Daisy family)
The steps and any description are KEGG's general ones. This genome's genes are matched to them by orthology.

## Reaction sequence 1 (genes listed for only part of it)
(1) L-Methionine => S-Adenosyl-L-methionine. Orthophosphate + Diphosphate + S-Adenosyl-L-methionine <=> ATP + L-Methionine + H2O (R00177, EC 2.5.1.6). Catalysed by S-adenosylmethionine synthetase: LOC112511592 (112511592), LOC112519015 (112519015), LOC112527293 (112527293), LOC112521389 (112521389).
(2) S-Adenosyl-L-methionine => S-Adenosylmethioninamine. S-Adenosyl-L-methionine + H+ <=> S-Adenosylmethioninamine + CO2 (R00178, EC 4.1.1.50). Catalysed by S-adenosylmethionine decarboxylase: 112523141, 112524352, 112522307, 112512402.
(3) S-Adenosylmethioninamine => 5'-Methylthioadenosine. S-Adenosylmethioninamine + Putrescine <=> 5'-Methylthioadenosine + Spermidine (R01920, EC 2.5.1.16). Catalysed by spermidine synthase: 112509411, 112516023, 112524394, 112522469, 112524472.
(4) 5'-Methylthioadenosine => 5-Methylthio-D-ribose. 5'-Methylthioadenosine + H2O <=> Adenine + 5-Methylthio-D-ribose (R01401, EC 3.2.2.16). Catalysed by 5'-methylthioadenosine nucleosidase: LOC112527412 (112527412), LOC112523486 (112523486), LOC112520373 (112520373).
(5) 5-Methylthio-D-ribose => S-Methyl-5-thio-D-ribose 1-phosphate. ATP + 5-Methylthio-D-ribose <=> ADP + S-Methyl-5-thio-D-ribose 1-phosphate (R04143, EC 2.7.1.100). Catalysed by 5-methylthioribose kinase: 112516714, 112516716.
(6) S-Methyl-5-thio-D-ribose 1-phosphate <=> S-Methyl-5-thio-D-ribulose 1-phosphate (R04420, EC 5.3.1.23). Catalysed by methylthioribose-1-phosphate isomerase: LOC112517081 (112517081).
(7) S-Methyl-5-thio-D-ribulose 1-phosphate => 2,3-Diketo-5-methylthiopentyl-1-phosphate. S-Methyl-5-thio-D-ribulose 1-phosphate <=> 2,3-Diketo-5-methylthiopentyl-1-phosphate + H2O (R07392, EC 4.2.1.109). Catalysed by methylthioribulose 1-phosphate dehydratase / enolase-phosphatase E1: 112500937, 112507234.
(8) 2,3-Diketo-5-methylthiopentyl-1-phosphate => 2-Hydroxy-3-keto-5-methylthiopentenyl-1-phosphate. Reaction R07393. No gene is listed for this step.
(9) 2-Hydroxy-3-keto-5-methylthiopentenyl-1-phosphate => 1,2-Dihydroxy-5-(methylthio)pent-1-en-3-one. Reaction R07394. No gene is listed for this step.
  Alternative to steps 8-9: 2,3-Diketo-5-methylthiopentyl-1-phosphate => 1,2-Dihydroxy-5-(methylthio)pent-1-en-3-one. 2,3-Diketo-5-methylthiopentyl-1-phosphate + H2O <=> 1,2-Dihydroxy-5-(methylthio)pent-1-en-3-one + Orthophosphate (R07395, EC 3.1.3.77). Catalysed by methylthioribulose 1-phosphate dehydratase / enolase-phosphatase E1: 112500937, 112507234.
(10) 1,2-Dihydroxy-5-(methylthio)pent-1-en-3-one => 4-Methylthio-2-oxobutanoic acid. 1,2-Dihydroxy-5-(methylthio)pent-1-en-3-one + Oxygen <=> 4-Methylthio-2-oxobutanoic acid + Formate (R07364, EC 1.13.11.54). Catalysed by 1,2-dihydroxy-3-keto-5-methylthiopentene dioxygenase: 112519165, 112516594.
(11) 4-Methylthio-2-oxobutanoic acid => L-Methionine. 4-Methylthio-2-oxobutanoic acid + L-Glutamate <=> L-Methionine + 2-Oxoglutarate (R07396, EC 2.6.1.5). Catalysed by tyrosine aminotransferase: 112500435, 112500443, 112527364, 112524102, 112524103, 112525004, 112524531, 112524713, 112525719, 112516515. Alternatively: L-Glutamine + 4-Methylthio-2-oxobutanoic acid <=> 2-Oxoglutaramate + L-Methionine (R12507, EC 2.6.1.117). Catalysed by L-glutamine---4-(methylsulfanyl)-2-oxobutanoate aminotransferase: 112510385.

## Reaction sequence 2 (genes listed for only part of it)
(1) L-Aspartate => 4-Phospho-L-aspartate. ATP + L-Aspartate <=> ADP + 4-Phospho-L-aspartate (R00480, EC 2.7.2.4). Catalysed by aspartate kinase: 112504015, 112504016, 112515261; bifunctional aspartokinase / homoserine dehydrogenase 1: LOC112509357 (112509357), LOC112516756 (112516756).
(2) 4-Phospho-L-aspartate => L-Aspartate 4-semialdehyde. L-Aspartate 4-semialdehyde + Orthophosphate + NADP+ <=> 4-Phospho-L-aspartate + NADPH + H+ (R02291, EC 1.2.1.11). Catalysed by aspartate-semialdehyde dehydrogenase: 112512717.
(3) L-Aspartate 4-semialdehyde <=> L-Homoserine. L-Homoserine + NAD+ <=> L-Aspartate 4-semialdehyde + NADH + H+ (R01773, EC 1.1.1.3). Catalysed by bifunctional aspartokinase / homoserine dehydrogenase 1: LOC112509357, LOC112516756. Alternatively: L-Homoserine + NADP+ <=> L-Aspartate 4-semialdehyde + NADPH + H+ (R01775, EC 1.1.1.3). Catalysed by bifunctional aspartokinase / homoserine dehydrogenase 1: LOC112509357, LOC112516756.
(4) L-Homoserine <=> O-Succinyl-L-homoserine. Reaction R01777. No gene is listed for this step.
(5) O-Succinyl-L-homoserine => L-Cystathionine. O-Succinyl-L-homoserine + L-Cysteine <=> L-Cystathionine + Succinate (R03260, EC 2.5.1.48). Catalysed by cystathionine gamma-synthase: 112515298.
(6) From the product of step 3: L-Homoserine => O-Phospho-L-homoserine. ATP + L-Homoserine <=> ADP + O-Phospho-L-homoserine (R01771, EC 2.7.1.39). Catalysed by homoserine kinase: 112504268.
(7) O-Phospho-L-homoserine => L-Cystathionine. O-Phospho-L-homoserine + L-Cysteine <=> L-Cystathionine + Orthophosphate (R13363, EC 2.5.1.160). Catalysed by plant cystathionine gamma-synthase: 112515298.
(8) L-Cystathionine => L-Homocysteine. L-Cystathionine + H2O <=> L-Homocysteine + Ammonia + Pyruvate (R01286, EC 4.4.1.13). Catalysed by cysteine-S-conjugate beta-lyase: LOC112506912 (112506912), LOC112513829 (112513829).
(9) L-Homocysteine => L-Methionine. 5-Methyltetrahydropteroyltri-L-glutamate + L-Homocysteine <=> Tetrahydropteroyltri-L-glutamate + L-Methionine (R04405, EC 2.1.1.14). Catalysed by 5-methyltetrahydropteroyltriglutamate--homocysteine methyltransferase: 112520994, 112519132, 112520848, 112520849.

## Reaction sequence 3
(1) L-Methionine => S-Adenosyl-L-methionine. Reaction R00177 (LOC112511592, LOC112519015, LOC112527293, LOC112521389), as in step 1 of reaction sequence 1.
(2) S-Adenosyl-L-methionine => 1-Aminocyclopropane-1-carboxylate. S-Adenosyl-L-methionine <=> 1-Aminocyclopropane-1-carboxylate + 5'-Methylthioadenosine (R00179, EC 4.4.1.14). Catalysed by 1-aminocyclopropane-1-carboxylate synthase: 112508951, 112503173, 112501623, 112507458, 112512610, 112517266; 1-aminocyclopropane-1-carboxylate synthase 1/2/6: 112527503, 112522365, 112522408, 112520827.
(3) 1-Aminocyclopropane-1-carboxylate => Ethylene. 1-Aminocyclopropane-1-carboxylate + Ascorbate + Oxygen <=> Ethylene + Cyanide ion + Dehydroascorbate + CO2 + 2 H2O (R07214, EC 1.14.17.4). Catalysed by aminocyclopropanecarboxylate oxidase: 112500615, 112502811, 112504904, 112500179, 112510752, 112514345, 112516346, 112516542.

## Reaction sequence 4
(1) L-Serine <=> O-Acetyl-L-serine. L-Serine + Acetyl-CoA <=> O-Acetyl-L-serine + CoA (R00586, EC 2.3.1.30). Catalysed by serine O-acetyltransferase: 112504130, 112510177, 112500688, 112514550, 112517200, 112518672.
(2) O-Acetyl-L-serine + Hydrogen sulfide => L-Cysteine. O-Acetyl-L-serine + Hydrogen sulfide <=> L-Cysteine + Acetate (R00897, EC 2.5.1.47). Catalysed by cysteine synthase: 112502025, 112508726, 112514882, 112520725; L-3-cyanoalanine synthase/ cysteine synthase: LOC112526366 (112526366).

## Reaction sequence 5 (genes listed for only part of it)
(1) L-Methionine => S-Adenosyl-L-methionine. Reaction R00177 (LOC112511592, LOC112519015, LOC112527293, LOC112521389), as in step 1 of reaction sequence 1.
(2) S-Adenosyl-L-methionine => S-Adenosyl-L-homocysteine. S-Adenosyl-L-methionine + DNA cytosine <=> S-Adenosyl-L-homocysteine + 5-Methylcytosine in DNA (R04858, EC 2.1.1.37). Catalysed by DNA (cytosine-5)-methyltransferase 1: 112507073, 112499653, 112523130, 112527566, 112528538, 112521434; DNA (cytosine-5)-methyltransferase 3: 112506549.
(3) S-Adenosyl-L-homocysteine => L-Homocysteine. S-Adenosyl-L-homocysteine + H2O <=> Adenosine + L-Homocysteine (R00192, EC 3.13.2.1). Catalysed by adenosylhomocysteinase: 112521950, 112519104.
(4) L-Serine + L-Homocysteine => L-Cystathionine. Reaction R01290. No gene is listed for this step.

## Further reactions
  L-Methionine => Methanethiol. L-Methionine + H2O <=> Methanethiol + Ammonia + 2-Oxobutanoate (R00654, EC 4.4.1.11). Catalysed by methionine-gamma-lyase: 112528645, 112528755.
  L-Methionine => 4-Methylthio-2-oxobutanoic acid. L-Methionine + Indolepyruvate <=> 4-Methylthio-2-oxobutanoic acid + L-Tryptophan (R12055, EC 2.6.1.-). Catalysed by aromatic aminotransferase: 112509577.
  S-Adenosyl-L-methionine => Nicotianamine + 5'-Methylthioadenosine. 3 S-Adenosyl-L-methionine <=> 3 5'-Methylthioadenosine + Nicotianamine (R00075, EC 2.5.1.43). Catalysed by nicotianamine synthase: LOC112503529 (112503529), LOC112505540 (112505540).
  1,2-Dihydroxy-5-(methylthio)pent-1-en-3-one => 3-(Methylthio)propanoate. 1,2-Dihydroxy-5-(methylthio)pent-1-en-3-one + Oxygen <=> 3-(Methylthio)propanoate + Formate + CO (R07363, EC 1.13.11.53). Catalysed by 1,2-dihydroxy-3-keto-5-methylthiopentene dioxygenase: 112519165, 112516594.
  L-Homocysteine => L-Methionine. S-Methyl-L-methionine + L-Homocysteine <=> 2 L-Methionine (R11063, EC 2.1.1.10). Catalysed by homocysteine S-methyltransferase: LOC112503163 (112503163), LOC112518118 (112518118), LOC112513194 (112513194), LOC112522663 (112522663).
  O-Acetyl-L-homoserine => L-Homocysteine. O-Acetyl-L-homoserine + Thiosulfate + Thioredoxin + H+ <=> L-Homocysteine + Sulfite + Thioredoxin disulfide + Acetate (R02026). Catalysed by cystathionine gamma-synthase: 112515298.
  O-Acetyl-L-homoserine => L-Cystathionine. O-Acetyl-L-homoserine + L-Cysteine <=> L-Cystathionine + Acetate (R03217, EC 2.5.1.48). Catalysed by cystathionine gamma-synthase: 112515298.
  O-Succinyl-L-homoserine => 2-Oxobutanoate. O-Succinyl-L-homoserine + H2O <=> 2-Oxobutanoate + Succinate + Ammonia (R00999, EC 2.5.1.48). Catalysed by cystathionine gamma-synthase: 112515298.
  2-Oxobutanoate <=> (S)-2-Aminobutanoate. (S)-2-Aminobutanoate + 2-Oxoglutarate <=> 2-Oxobutanoate + L-Glutamate (R10991, EC 2.6.1.42). Catalysed by branched-chain amino acid aminotransferase: 112503155, 112502463, 112521467.
  (S)-2-Aminobutanoate => gamma-L-Glutamyl-L-2-aminobutyrate. ATP + L-Glutamate + (S)-2-Aminobutanoate <=> ADP + Orthophosphate + gamma-L-Glutamyl-L-2-aminobutyrate (R10993, EC 6.3.2.2). Catalysed by glutamate---cysteine ligase: LOC112527286 (112527286).
  gamma-L-Glutamyl-L-2-aminobutyrate => Ophthalmate. ATP + gamma-L-Glutamyl-L-2-aminobutyrate + Glycine <=> ADP + Orthophosphate + Ophthalmate (R10994, EC 6.3.2.3). Catalysed by glutathione synthase: 112514239.
  2-Oxobutanoate <=> (S)-2-Aminobutanoate. L-Alanine + 2-Oxobutanoate <=> Pyruvate + (S)-2-Aminobutanoate (R10992, EC 2.6.1.44). Catalysed by alanine-glyoxylate transaminase / (R)-3-amino-2-methylpropionate-pyruvate transaminase: 112507102, 112507831, 112514742.
  O-Succinyl-L-homoserine => L-Homocysteine. O-Succinyl-L-homoserine + Hydrogen sulfide <=> L-Homocysteine + Succinate (R01288, EC 2.5.1.48). Catalysed by cystathionine gamma-synthase: 112515298.
  L-Cysteine <=> Pyruvate. L-Cysteine + H2O <=> Hydrogen sulfide + Pyruvate + Ammonia (R00782, EC 4.4.1.13, 4.4.1.28). Catalysed by cysteine-S-conjugate beta-lyase: LOC112506912, LOC112513829; L-cysteine desulfhydrase: 112525541, 112518257.
  3-Sulfino-L-alanine => 3-Sulfinylpyruvate. 3-Sulfino-L-alanine + 2-Oxoglutarate <=> 3-Sulfinylpyruvate + L-Glutamate (R02619, EC 2.6.1.1). Catalysed by aspartate aminotransferase, chloroplastic: 112521137; aspartate aminotransferase, cytoplasmic: 112502946, 112516562; aspartate aminotransferase, mitochondrial: 112522799.
  Mercaptopyruvate => 3-Mercaptolactate. 3-Mercaptolactate + NAD+ <=> Mercaptopyruvate + NADH + H+ (R03104, EC 1.1.1.27). Catalysed by L-lactate dehydrogenase: 112521475, 112528113.
  Mercaptopyruvate => Pyruvate. Mercaptopyruvate + Thioredoxin <=> Hydrogen sulfide + Pyruvate + Thioredoxin disulfide (R03105, EC 2.8.1.2). Catalysed by thiosulfate/3-mercaptopyruvate sulfurtransferase: 112508140, 112507638.
  L-Cysteine <=> Mercaptopyruvate. L-Cysteine + 2-Oxoglutarate <=> Mercaptopyruvate + Glutamate (R00896, EC 2.6.1.1). Catalysed by aspartate aminotransferase, chloroplastic: 112521137; aspartate aminotransferase, cytoplasmic: 112502946, 112516562; aspartate aminotransferase, mitochondrial: 112522799.
  L-Cysteate <=> 3-Sulfopyruvate. L-Cysteate + 2-Oxoglutarate <=> 3-Sulfopyruvate + L-Glutamate (R02433, EC 2.6.1.1). Catalysed by aspartate aminotransferase, chloroplastic: 112521137; aspartate aminotransferase, cytoplasmic: 112502946, 112516562; aspartate aminotransferase, mitochondrial: 112522799.
  D-Cysteine => Pyruvate. D-Cysteine + H2O <=> Hydrogen sulfide + Ammonia + Pyruvate (R01874, EC 4.4.1.15). Catalysed by D-cysteine desulfhydrase: 112509740, 112524163.
  L-Cystine => Thiocysteine. L-Cystine + H2O <=> Pyruvate + Ammonia + Thiocysteine (R02408, EC 4.4.1.13). Catalysed by cysteine-S-conjugate beta-lyase: LOC112506912, LOC112513829.
  O-Phospho-L-serine <=> 3-Phosphonooxypyruvate. O-Phospho-L-serine + 2-Oxoglutarate <=> 3-Phosphonooxypyruvate + L-Glutamate (R04173, EC 2.6.1.52). Catalysed by phosphoserine aminotransferase: 112524646.
  3-Phosphonooxypyruvate <=> 3-Phospho-D-glycerate. 3-Phospho-D-glycerate + NAD+ <=> 3-Phosphonooxypyruvate + NADH + H+ (R01513, EC 1.1.1.95). Catalysed by D-3-phosphoglycerate dehydrogenase / 2-oxoglutarate reductase: 112507133, 112517195.
  O-Phospho-L-serine => L-Cysteine. O-Phospho-L-serine + Hydrogen sulfide <=> L-Cysteine + Orthophosphate (R07274, EC 2.5.1.47). Catalysed by cysteine synthase: 112502025, 112508726, 112514882, 112520725.
  (2R)-3-Sulfolactate <=> 3-Sulfopyruvate. (2R)-3-Sulfolactate + NAD+ <=> 3-Sulfopyruvate + NADH + H+ (R07136, EC 1.1.1.37). Catalysed by malate dehydrogenase: 112504187, 112522646, 112529199; malate dehydrogenase: 112500275, 112500161, 112512106, 112511289, 112516541.

This pathway is Cysteine and methionine metabolism - Cynara cardunculus var. scolymus (artichoke).
KEGG pathway ccav00270
Class: Metabolism > Amino acid metabolism

## Modules complete in this genome
  Cysteine biosynthesis, serine => cysteine (M00021)
  Ethylene biosynthesis, methionine => ethylene (M00368)
  Methionine salvage pathway (M00034)
  Methionine biosynthesis, aspartate => homoserine => methionine (M00017)
